Organism: Phaseolus vulgaris
Source: CommonbeanCyc enzyme list, placed on PMN pathways by enzyme name (computationally predicted pathway/genome database)

Steps:
1. S-adenosyl-L-methionine + orcinol => H+ + 3-methoxy 5 hydroxytoluene + S-adenosyl-L-homocysteine (EC 2.1.1.6)
   enzyme: orcinol O-methyltransferase, encoded by Phvul.006G180900, Phvul.011G118100, Phvul.008G250700, Phvul.011G122601, Phvul.008G250600, Phvul.008G167800, Phvul.008G247600, Phvul.011G119715, Phvul.011G122100, Phvul.011G122200
2. S-adenosyl-L-methionine + 3-methoxy 5 hydroxytoluene => H+ + 3,5-dimethoxytoluene + S-adenosyl-L-homocysteine (EC 2.1.1.-)
   enzyme: 3-methoxy-5-hydroxytoluene O-methyltransferase, encoded by Phvul.006G180900, Phvul.011G118100, Phvul.008G250700, Phvul.008G250600, Phvul.008G167800, Phvul.008G247600, Phvul.011G119715, Phvul.011G122100, Phvul.011G122200

Genes (10): Phvul.006G180900, Phvul.011G118100, Phvul.008G250700, Phvul.011G122601, Phvul.008G250600, Phvul.008G167800, Phvul.008G247600, Phvul.011G119715, Phvul.011G122100, Phvul.011G122200

Pathway name: 3,5-dimethoxytoluene biosynthesis

Identifier: PWY-7076
Synonyms: DMT biosynthesis
Pathway class: Aromatic Compound Biosynthesis; Aroma Compound Biosynthesis
Expected taxonomic range: Spermatophyta
Expected taxonomic range: Spermatophyta
References: PMID 12123815, 16233496, 12177504, 16361520, 18413608

Summary (from the reference record of this pathway):
Research in floral scent has been intensified over the last few decades indicating its importance for biological (pollination, defense), economical (perfume) and breeding (ornamental plants) purposes. Currently, 1719 volatile compounds involved in emitting floral scent comprising 991 species from 90 families and 38 orders have been listed. Amongst them roses with more than 25.000 cultivars make up an important part and research on scent, color and durability has shed some light on the biosynthesis of the main scents found in roses [PMID 12123815] [PMID 16233496] [PMID 12177504]. Modern roses have been derived from European and Chinese roses, all of them being different in the chemical compounds they emit as scent. Chinese roses produce aromatic compounds such as 3,5-dimethoxytoluene (DMT) (this pathway) and 1,3,5-trimethoxybenzene (TMB) (see 1,3,5-trimethoxybenzene biosynthesis) whereas European roses predominantly emit 2-phenylethanol (see phenylethanol biosynthesis) and monoterpenes. In modern roses as a result of a long and intensive history of breeding, both 1,3,5-trimethoxybenzene and 3,5-dimethoxytoluene occur emanating the typical "tea aroma' scent [PMID 16361520] [PMID 18413608]. A number of O-methyltransferases have been identified which catalyze in vitro the two steps of the DMT pathway. It has been demonstrated that in dependence of the availability of substrates the orcinol O-methyltransferases (OOMT's) carry out steps in both DMT- and 1,3,5-trimethoxybenzene biosynthesis which underlines their enzymatic multifunctionality. Based upon the different catalytic properties of OOMT1 and OOMT2 from Rose x hybrid [PMID 12177504] the sequential methylation of orcinol to 3,5-dimethoxytoluene could be demonstrated. Interestingly, only a single amino acid polymorphism in the phenolic substrate binding site seems to be responsible for the different catalytic efficiency of OMT1 and OMT2 towards their preferred substrates [PMID 18413608]. Other orcinol O-methyltransferases were involved in the formation of 3-methoxy-5-hydroxytoluene (this pathway) as well as in the formation of 3,5-dimethoxyphenol (see 1,3,5-trimethoxybenzene biosynthesis) [PMID 12123815] indicating their possible involvement in both pathways.
